UDP-alpha-D-xylose biosynthesis in Flavobacterium sandaracinum

Class: Nucleotide-sugar biosynthesis. Proteins placed by automatic annotation (unreviewed entries).

Other members. Genes: E0F91_08475 (A0A4R5CUI3)
